# Base excision repair - Planococcus liqunii
KEGG pathway pliq03410
Organism: Planococcus liqunii (Prokaryotes > Bacteria > Bacilli > Planococcus)
Derived from the reference map by orthology, which does not show that the pathway is active here.
Only part of this genome's gene assignments is listed here.
Class: Genetic Information Processing > Replication and repair

[Genes]
  QWY22_17305: exodeoxyribonuclease III [K01142; EC 3.1.11.2]
  QWY22_08340: deoxyribonuclease IV [K01151; EC 3.1.21.2]
  QWY22_09265: DNA-3-methyladenine glycosylase I [K01246; EC 3.2.2.20]
  QWY22_13585: DNA-3-methyladenine glycosylase [K01247; EC 3.2.2.21]
  ligA (QWY22_05105): (GenBank) NAD-dependent DNA ligase LigA [K01972; EC 6.5.1.2]
  polA (QWY22_07380): (GenBank) DNA polymerase I [K02335; EC 2.7.7.7]
  mutY (QWY22_05355): (GenBank) A\/G-specific adenine glycosylase [K03575; EC 3.2.2.31]
  QWY22_15815: uracil-DNA glycosylase [K03648; EC 3.2.2.27]
  mug (QWY22_04270): (GenBank) G\/U mismatch-specific DNA glycosylase [K03649; EC 3.2.2.28]
  QWY22_02525: DNA-3-methyladenine glycosylase [K03652; EC 3.2.2.21]
  recJ (QWY22_07950): single-stranded-DNA-specific exonuclease [K07462; EC 3.1.-.-]
  mutM (QWY22_07385): (GenBank) bifunctional DNA-formamidopyrimidine glycosylase\/DNA-(apurinic or apyrimidinic site) lyase [K10563; EC 3.2.2.23, 4.2.99.18]
  nth (QWY22_11770): (GenBank) endonuclease III [K10773; EC 3.2.2.-, 4.2.99.18]
  QWY22_02430: uracil-DNA glycosylase [K21929; EC 3.2.2.27]
